MapMan bin: Photosynthesis > photophosphorylation > chlororespiration > NADH dehydrogenase-like (NDH) complex > electron donor-binding subcomplex E > component NdhV
Species: Chenopodium quinoa
Database: MapMan bin assignment (MapMan store resource 546)
Identifier: 1.1.8.1.5.4
Parent bin: Photosynthesis > photophosphorylation > chlororespiration > NADH dehydrogenase-like (NDH) complex > electron donor-binding subcomplex E

Genes assigned to this bin (2):
- aur62028621-ra
- aur62008046-ra
